Reactions with no subsystem in Exophiala mesophila (part 1 of 2)
Subsystem of Exophiala_mesophila_CCFEE_6314_GCA_004011775.1-O--117.44078788644684 (zoey-rw/soil_microbe_GEMs), a genome-scale metabolic model of Exophiala mesophila. It holds 314 reactions and 89 genes.

- dioxygen + 2 ubiquinol-6 -> 2 water + 2 ubiquinone-6 in the mitochondrion. ubiquinol:oxygen oxidoreductase (H+-transporting)(1.10.3.10|1.10.3.11) (EC 7.1.1.3, 7.1.1.7), no gene assigned.
- 2-hexaprenyl-6-methoxyphenol + dioxygen -> 2-Hexaprenyl-6-methoxy-1,4-benzoquinone + water in the mitochondrion. (1.14.13.-), no gene assigned.
- FADH2(2-) + ubiquinone-6 <-> FAD(3-) + H+ + ubiquinol-6 in the mitochondrion. Electron-transferring-flavoprotein:ubiquinone oxidoreductase (1.5.5.1), encoded by RVX70870.1.
- S-adenosyl-L-methionine zwitterion + N-methylethanolamine <-> N,N-dimethylethanolamine + S-adenosyl-L-homocysteine zwitterion + 2 H+ in the cytosol. ethanolamine N-methyltransferase (2.1.1.-), no gene assigned.
- D-alanine zwitterion + L-glutamine zwitterion <-> L-gamma-glutamyl-D-alaninate(1-) + ammonium in the cytosol. L-Glutamine:D-alanine gamma-glutamyltransferase (2.3.2.14), no gene assigned.
- dolichyl D-mannosyl phosphate + H+ -> dolichyl phosphate + (1->4)-beta-D-mannan in the cytosol. mannosyl transferase (2.4.1.-), no gene assigned.
- 6.1736 (1->4)-beta-D-mannan -> mannan 1 g in the cytosol. artificial, no gene assigned.
- 0.253 (1->3)-beta-D-glucan 1 g [cytosol] + 0.048 ash 1 g [cytosol] + 60 ATP(4-) [cytosol] + 0.01 chitin 1 g [cytosol] + 0.005 DNA 1 g [cytosol] + 0.1 glycogen 1 g [cytosol] + 60 water [cytosol] + 0.07 mannan 1 g [cytosol] + 0.04 phospholipid 1 g [cytosol] + 0.4 protein [cytosol] + 0.058 RNA 1 g [cytosol] + 0.001 sterol [endoplasmic reticulum] + 0.015 Trehalose 1 g [cytosol] + 0.0001 ferricytochrome c [cytosol] + 0.0001 ferrocytochrome c [cytosol] + 0.0001 retinoate [cytosol] + 0.0001 thiamine(+) triphosphate(4-) [cytosol] + 0.0001 riboflavin(1-) [cytosol] + 0.0001 biotinate [cytosol] + 0.0001 ubiquinone-6 [mitochondrion] + 0.0001 coenzyme A(4-) [cytosol] + 0.0001 (6S)-5,6,7,8-tetrahydrofolate [cytosol] -> 60 ADP(3-) [cytosol] + biomass 1 gDCW [cytosol] + 60 H+ [cytosol] + 60 hydrogenphosphate [cytosol]. BIOMASS - artificial, no gene assigned.
- maltose + hydrogenphosphate <-> alpha-D-glucose 1-phosphate(2-) + alpha-D-glucose in the cytosol. (2.4.1.20), no gene assigned.
- dATP(4-) + alpha-D-glucose -> dADP(3-) + alpha-D-glucose 6-phosphate(2-) + H+ in the cytosol. dATP:D-glucose 6-phosphotransferase (2.7.1.1), encoded by RVX71231.1.
- alpha-D-glucose + sn-glycerol 3-phosphate(2-) <-> alpha-D-glucose 6-phosphate(2-) + glycerol in the cytosol. sn-Glycerol-3-phosphate:D-glucose 6-phosphotransferase (2.7.1.142), no gene assigned.
- water + salicin <-> salicyl alcohol + alpha-D-glucose in the cytosol. glycosidase (3.2.1.-), no gene assigned.
- 2-oxoadipate(2-) + 3-hydroxy-L-kynurenine <-> 4-(2-amino-3-hydroxyphenyl)-2,4-dioxobutanoate + L-2-aminoadipate(1-) in the cytosol. 3-Hydroxy-L-kynurenine:2-oxoglutarate aminotransferase (2.6.1.7) (?), encoded by RVX75766.1.
- CTP(4-) + 2'-deoxycytidine -> CDP(3-) + dCMP(2-) + H+ in the cytosol. nucleoside kinase (2.7.1.73), no gene assigned.
- CMP(2-) + dGTP(4-) <-> CDP(3-) + dGDP(3-) in the cytosol. nucleoside-phosphate kinase (2.7.4.4), no gene assigned.
- CTP(4-) + dCMP(2-) -> CDP(3-) + dCDP(3-) in the cytosol. nucleoside-phosphate kinase (2.7.4.4), no gene assigned.
- 2'-deoxyguanosine + UTP(4-) <-> dGMP(2-) + H+ + UDP(3-) in the cytosol. nucleoside kinase (2.7.1.73), no gene assigned.
- dATP(4-) + dGMP(2-) -> dADP(3-) + dGDP(3-) in the cytosol. nucleoside-phosphate kinase (2.7.4.4), no gene assigned.
- 2'-deoxyadenosine + UTP(4-) <-> dAMP(2-) + H+ + UDP(3-) in the cytosol. nucleoside kinase (2.7.1.73), no gene assigned.
- dAMP(2-) + dATP(4-) -> 2 dADP(3-) in the cytosol. adenylate kinase (2.7.4.3), encoded by RVX66769.1.
- CDP-diacylglycerol(2-) + phosphatidylglycerol(1-) -> cardiolipin(2-) + CMP(2-) + H+ in the mitochondrion. (2.7.8.-), no gene assigned.
- cardiolipin(2-) + 2 H+ -> 1.3746 cardiolipin 1 g (monounsaturated) in the mitochondrion. artificial, no gene assigned.
- CMP(2-) + dGTP(4-) <-> CDP(3-) + dGDP(3-) in the mitochondrion. nucleoside-phosphate kinase (2.7.4.4), no gene assigned.
- ATP(4-) + CDP(3-) <-> ADP(3-) + CTP(4-) in the mitochondrion. ATP:CDP phosphotransferase (2.7.4.6), encoded by RVX71375.1.
- ADP(3-) + 3 H+ + hydrogenphosphate -> ATP(4-) + water + 2 H+ in the mitochondrion. (7.2.2.19|7.1.2.2|7.1.2.1) (EC 3.6.3.14), encoded by RVX72819.1.
- adenosine + ATP(4-) <-> ADP(3-) + AMP(2-) + H+ in the mitochondrion. ATP:adenosine 5'-phosphotransferase (2.7.1.20|2.7.1.74), encoded by RVX68299.1.
- ADP(3-) + thymidine -> AMP(2-) + dTMP(2-) + H+ in the mitochondrion. ADP:thymidine 5'-phosphotransferase (2.7.1.118), no gene assigned.
- AMP(2-) + thymidine <-> adenosine + dTMP(2-) in the mitochondrion. AMP:thymidine 5'-phosphotransferase (2.7.1.114), no gene assigned.
- adenosine + hydrogenphosphate <-> alpha-D-ribose 1-phosphate(2-) + adenine in the mitochondrion. purine-nucleoside phosphorylase (2.4.2.1), no gene assigned.
- adenine + water + H+ -> hypoxanthine + ammonium in the mitochondrion. Adenine aminohydrolase (3.5.4.2), no gene assigned.
- hypoxanthine + water + dioxygen -> hydrogen peroxide + 9H-xanthine in the mitochondrion. Hypoxanthine:oxygen oxidoreductase (1.17.3.2), encoded by RVX75772.1.
- water + dioxygen + 9H-xanthine -> hydrogen peroxide + Urate C5H4N4O3 + 2 H+ in the mitochondrion. Xanthine:oxygen oxidoreductase (1.17.3.2), encoded by RVX75772.1.
- water + dioxygen + Urate C5H4N4O3 + 2 H+ -> 5-hydroxyisouric acid + hydrogen peroxide in the mitochondrion. urate:oxygen oxidoreductase (1.7.3.3), encoded by RVX74455.1.
- 5-hydroxyisouric acid + water -> (S)-2-oxo-4-hydroxy-4-carboxy-5-ureidoimidazoline in the mitochondrion. 5-hydroxyisourate amidohydrolase (3.5.2.17), encoded by RVX75304.1.
- (S)-2-oxo-4-hydroxy-4-carboxy-5-ureidoimidazoline -> allantoin + carbon dioxide in the mitochondrion. 5-hydroxy-2-oxo-4-ureido-2.5-dihydro-1H-imidazole-5-carboxylate carboxy-lyase [(S)-allantoin-forming] (4.1.1.97), no gene assigned.
- allantoin + water -> allantoate + H+ in the mitochondrion. (S)-allantoin amidohydrolase (3.5.2.5), encoded by RVX75237.1.
- allantoate + water -> (-)-ureidoglycolate + Urea in the mitochondrion. Allantoate amidinohydrolase (3.5.3.4), encoded by RVX68817.1.
- (-)-ureidoglycolate -> glyoxylate + Urea in the mitochondrion. (S)-ureidoglycolate urea-lyase (glyoxylate-forming) (4.3.2.3), encoded by RVX68817.1.
- acetyl-CoA(4-) + glyoxylate + water -> coenzyme A(4-) + H+ + (S)-malate in the mitochondrion. acetyl-CoA:glyoxylate C-acetyltransferase (thioester-hydrolysing. carboxymethyl-forming);L-Malate glyoxylate-lyase (CoA-acetylating) (2.3.3.9), encoded by RVX69110.1.
- acetyl-CoA(4-) + L-carnitine <-> O-acetyl-L-carnitine + coenzyme A(4-) in the mitochondrion. Acetyl-CoA:carnitine O-acetyltransferase (2.3.1.7), encoded by RVX72903.1.
- coenzyme A(4-) + O-propanoylcarnitine <-> L-carnitine + propionyl-CoA(4-) in the mitochondrion. (2.3.1.7), encoded by RVX72903.1.
- 2-oxobutanoate + coenzyme A(4-) <-> formate + propionyl-CoA(4-) in the mitochondrion. propanoyl-CoA:formate C-propanoyltransferase (2.3.1.54), no gene assigned.
- propanal + NAD(1-) + coenzyme A(4-) -> propionyl-CoA(4-) + NADH(2-) + H+ in the mitochondrion. propanal:NAD+ oxidoreductase (CoA-propanoylating) (1.2.1.87), no gene assigned.
- 2-hexaprenyl-6-methoxy-3-methyl-1,4-benzoquinone + H+ + NADH(2-) + dioxygen -> 2-hexaprenyl-5-hydroxy-6-methoxy-3-methyl-1,4-benzoquinone + water + NAD(1-) in the mitochondrion. (1.14.13.-), no gene assigned.
- D-mannitol + NAD(1-) <-> D-mannose + H+ + NADH(2-) in the mitochondrion. mannitol:NAD+ 1-oxidoreductase (1.1.1.255), no gene assigned.
- dATP(4-) + D-mannose -> dADP(3-) + H+ + alpha-D-mannose 6-phosphate(2-) in the mitochondrion. ATP:D-mannose 6-phosphotransferase (2.7.1.1), encoded by RVX71231.1.
- ATP(4-) + dADP(3-) <-> ADP(3-) + dATP(4-) in the mitochondrion. ATP:dADP phosphotransferase (2.7.4.6), encoded by RVX71375.1.
- 3-phosphonato-D-glyceroyl phosphate(4-) + ADP(3-) <-> 3-phosphonato-D-glycerate(3-) + ATP(4-) in the mitochondrion. ATP:3-phospho-D-glycerate 1-phosphotransferase (2.7.2.3), encoded by RVX71966.1.
- 3-phosphonato-D-glycerate(3-) <-> 2-phosphonato-D-glycerate(3-) in the mitochondrion. D-phosphoglycerate 2.3-phosphomutase (5.4.2.11|5.4.2.12), encoded by RVX75224.1.
- 2-phosphonato-D-glycerate(3-) <-> water + phosphonatoenolpyruvate in the mitochondrion. 2-phospho-D-glycerate hydro-lyase (phosphoenolpyruvate-forming) (4.2.1.11), encoded by RVX73894.1.
- dihydroxyacetone + phosphonatoenolpyruvate -> glycerone phosphate + pyruvate in the mitochondrion. phosphoenolpyruvate:glycerone phosphotransferase (2.7.1.121), no gene assigned.
- glycerone phosphate <-> D-glyceraldehyde 3-phosphate(2-) in the mitochondrion. D-glyceraldehyde-3-phosphate aldose-ketose-isomerase (5.3.1.1), encoded by RVX70696.1 or RVX67227.1.
- D-glyceraldehyde 3-phosphate(2-) + NADP(3-) + hydrogenphosphate -> 3-phosphonato-D-glyceroyl phosphate(4-) + H+ + NADPH(4-) in the mitochondrion. D-glyceraldehyde-3-phosphate:NADP+ oxidoreductase (phosphorylating) (1.2.1.13|1.2.1.59), no gene assigned.
- 2 H+ + (S)-3-hydroxy-3-methylglutaryl-CoA + 2 NADPH(4-) -> (R)-mevalonate + coenzyme A(4-) + 2 NADP(3-) in the mitochondrion. (R)-Mevalonate:NADP+ oxidoreductase (CoA acylating) (1.1.1.34), encoded by RVX69658.1.
- acetyl-CoA(4-) + putrescine <-> N-acetylputrescinium(1+) + coenzyme A(4-) + H+ in the mitochondrion. acetyl-CoA:putrescine N-acetyltransferase (2.3.1.57), no gene assigned.
- N-acetylputrescinium(1+) + water <-> acetate + putrescine in the mitochondrion. N-Acetylputrescine acetylhydrolase (3.5.1.62), no gene assigned.
- acetyl-CoA(4-) + butyrate <-> acetate + butyryl-CoA(4-) in the mitochondrion. butanoyl-CoA:acetate CoA-transferase (2.8.3.8), no gene assigned.
- acetoacetate + acetyl-CoA(4-) <-> acetoacetyl-CoA(4-) + acetate in the mitochondrion. acetoacetyl-CoA:acetate CoA-transferase (2.8.3.8), no gene assigned.
- acetoacetate + butyryl-CoA(4-) <-> acetoacetyl-CoA(4-) + butyrate in the mitochondrion. Butanoyl-CoA:acetoacetate CoA-transferase (2.8.3.9), no gene assigned.
- acetate + octanoyl-CoA(4-) <-> acetyl-CoA(4-) + octanoate in the mitochondrion. acetate CoA-transferase (2.8.3.8), no gene assigned.
- acetate + dodecanoyl-CoA <-> acetyl-CoA(4-) + dodecanoate in the mitochondrion. acetate CoA-transferase (2.8.3.8), no gene assigned.
- ATP(4-) + (R)-mevalonate -> (R)-5-phosphonatomevalonate(3-) + ADP(3-) + H+ in the mitochondrion. ATP:(R)-mevalonate 5-phosphotransferase (2.7.1.36), encoded by RVX72297.1.
- (R)-5-phosphonatomevalonate(3-) + ATP(4-) -> (R)-5-diphosphonatomevalonate(4-) + ADP(3-) in the mitochondrion. ATP:(R)-5-phosphomevalonate phosphotransferase (2.7.4.2), encoded by RVX70806.1.
- (R)-5-diphosphonatomevalonate(4-) + ATP(4-) -> ADP(3-) + carbon dioxide + isopentenyl diphosphate + hydrogenphosphate in the mitochondrion. ATP:(R)-5-diphosphomevalonate carboxy-lyase (adding ATP) (4.1.1.33), encoded by RVX71732.1.
- ATP(4-) + dGDP(3-) <-> ADP(3-) + dGTP(4-) in the mitochondrion. ATP:dGDP phosphotransferase (2.7.4.6), encoded by RVX71375.1.
- ATP(4-) + dUDP(3-) <-> ADP(3-) + dUTP(4-) in the mitochondrion. ATP:dUDP phosphotransferase (2.7.4.6), encoded by RVX71375.1.
- dUTP(4-) + uridine <-> dUDP(3-) + H+ + UMP(2-) in the mitochondrion. dUTP:uridine 5'-phosphotransferase (2.7.1.48), encoded by RVX70809.1.
- CTP(4-) + UMP(2-) -> CDP(3-) + UDP(3-) in the mitochondrion. nucleoside-phosphate kinase (2.7.4.4), no gene assigned.
- CDP(3-) + water -> CMP(2-) + H+ + hydrogenphosphate in the mitochondrion. CDP phosphohydrolase (3.6.1.5), encoded by RVX67162.1.
- H+ + phosphonatoenolpyruvate + UDP(3-) -> pyruvate + UTP(4-) in the mitochondrion. (2.7.1.40), encoded by RVX68533.1.
- 2-oxoglutarate + (R)-lactate <-> (R)-2-hydroxyglutarate + pyruvate in the mitochondrion. (R)-2-hydroxyglutarate:pyruvate oxidoreductase [(R)-lactate-forming] (1.1.99.40), encoded by RVX72880.1.
- 2-oxoglutarate + (S)-malate <-> (R)-2-hydroxyglutarate + oxaloacetate(2-) in the mitochondrion. For malate/oxaloacetate (1.1.99.40), encoded by RVX72880.1.
- (R)-2-hydroxyglutarate + NAD(1-) <-> 2-oxoglutarate + H+ + NADH(2-) in the mitochondrion. (R)-2-hydroxyglutarate:NAD+ 2-oxidireductase (1.1.1.399), encoded by RVX67342.1.
- 2-oxoglutarate + H+ + NADPH(4-) + ammonium -> L-glutamate + water + NADP(3-) in the mitochondrion. L-glutamate:NADP+ oxidoreductase (deaminating) (1.4.1.3|1.4.1.4|1.4.1.13), encoded by RVX67957.1.
- 3-(4-hydroxyphenyl)pyruvate + L-glutamate <-> 2-oxoglutarate + L-tyrosine zwitterion in the mitochondrion. L-tyrosine:2-oxoglutarate aminotransferase (2.6.1.1|2.6.1.5|2.6.1.9|2.6.1.57), encoded by RVX74560.1 or RVX70836.1.
- 2-oxoglutarate + L-lysinium <-> L-2-aminoadipate 6-semialdehyde + L-glutamate in the mitochondrion. L-Lysine:2-oxoglutarate 6-aminotransferase (2.6.1.36), no gene assigned.
- L-lysinium + pyruvate <-> L-2-aminoadipate 6-semialdehyde + L-alanine zwitterion in the mitochondrion. L-Lysine:pyruvate aminotransferase (2.6.1.71), no gene assigned.
- L-alanine zwitterion + malonate semialdehyde <-> beta-alanine zwitterion + pyruvate + H+ in the mitochondrion. L-Alanine:3-oxopropanoate aminotransferase, no gene assigned.
- (S)-lactate + NAD(1-) <-> H+ + NADH(2-) + pyruvate in the mitochondrion. (S)-Lactate:NAD+ oxidoreductase (1.1.1.27), encoded by RVX73102.1.
- methylglyoxal + H+ + NADH(2-) -> (S)-lactaldehyde + NAD(1-) in the mitochondrion. (R)-Lactaldehyde:NAD+ oxidoreductase (1.1.1.78|1.1.1.79), encoded by RVX70233.1.
- Propane-1,2-dio + NAD(1-) <-> (S)-lactaldehyde + NADH(2-) + H+ in the mitochondrion. Propane-1,2-diol:NAD+ oxidoreductase (1.1.1.77), no gene assigned.
- D-glycerate + NAD(1-) <-> 3-hydroxypyruvate + H+ + NADH(2-) in the mitochondrion. D-Glycerate:NAD+ 2-oxidoreductase (1.1.1.29), encoded by RVX71639.1.
- pyruvate + L-serine zwitterion <-> L-alanine zwitterion + 3-hydroxypyruvate in the mitochondrion. L-Serine:pyruvate aminotransferase (2.6.1.51), encoded by RVX71899.1.
- L-alanine zwitterion + glyoxylate -> glycine zwitterion + pyruvate in the mitochondrion. L-Alanine:glyoxylate aminotransferase (2.6.1.44), encoded by RVX71899.1.
- glycine zwitterion + NAD(1-) + (6S)-5,6,7,8-tetrahydrofolate <-> carbon dioxide + (6R)-5,10-methylenetetrahydrofolate(2-) + NADH(2-) + ammonium in the mitochondrion. glycine cleavage system (1.4.4.2|1.8.1.4|2.1.2.10), encoded by RVX75541.1.
- (6R)-5,10-methylenetetrahydrofolate(2-) + NAD(1-) <-> (6R)-5,10-methenyltetrahydrofolate + NADH(2-) in the mitochondrion. 5.10-methylenetetrahydrofolate:NAD+ oxidoreductase (1.5.1.15), no gene assigned.
- D-mannitol + NAD(1-) <-> D-fructose + H+ + NADH(2-) in the mitochondrion. D-Mannitol:NAD+ 2-oxidoreductase (1.1.1.67), no gene assigned.
- 5-methyltetrahydrofolate(2-) + NAD(1-) <-> H+ + (6R)-5,10-methylenetetrahydrofolate(2-) + NADH(2-) in the mitochondrion. 5-methyltetrahydrofolate:NAD+ oxidoreductase (1.5.1.20), encoded by RVX74589.1.
- NAD(1-) + (6S)-5,6,7,8-tetrahydrofolate <-> dihydrofolate(2-) + H+ + NADH(2-) in the mitochondrion. 5.6.7.8-tetrahydrofolate:NAD+ oxidoreductase (1.5.1.3), encoded by RVX70158.1.
- 5 H+ + NADH(2-) + ubiquinone-6 -> 4 H+ + NAD(1-) + ubiquinol-6 in the mitochondrion. Complex I (7.1.1.2), no gene assigned.
- 3-carboxy-2-hydroxy-4-methylpentanoate + NAD(1-) -> 3-carboxy-4-methyl-2-oxopentanoate + H+ + NADH(2-) in the mitochondrion. (2R,3S)-3-isopropylmalate:NAD+ oxidoreductase (1.1.1.85), encoded by RVX71969.1 or RVX74997.1 or RVX67847.1.
- 3-carboxy-4-methyl-2-oxopentanoate + H+ -> 4-methyl-2-oxopentanoate + carbon dioxide in the mitochondrion. spontaneous, no gene assigned.
- S-adenosyl-L-methionine zwitterion + glycine zwitterion <-> S-adenosyl-L-homocysteine zwitterion + 2 H+ + sarcosine zwitterion in the mitochondrion. S-Adenosyl-L-methionine:glycine N-methyltransferase (2.1.1.20), no gene assigned.
- S-adenosyl-L-methionine zwitterion + sarcosine zwitterion <-> S-adenosyl-L-homocysteine zwitterion + N,N-dimethylglycine zwitterion + 2 H+ in the mitochondrion. S-adenosyl-L-methionine:sarcosine N-methyltransferase (2.1.1.156|2.1.1.157|2.1.1.162), no gene assigned.
- S-adenosyl-L-homocysteine zwitterion + water + H+ <-> adenosine + L-homocysteine zwitterion in the mitochondrion. S-Adenosyl-L-homocysteine hydrolase (3.3.1.1), encoded by RVX73742.1.
- L-methionine zwitterion + (6S)-5,6,7,8-tetrahydrofolate <-> 5-methyltetrahydrofolate(2-) + L-homocysteine zwitterion in the mitochondrion. 5-Methyltetrahydrofolate:L-homocysteine S-methyltransferase (2.1.1.13), no gene assigned.
- glycine zwitterion + oxaloacetate(2-) <-> L-aspartate + glyoxylate in the mitochondrion. Glycine:oxaloacetate aminotransferase (2.6.1.35), no gene assigned.
- L-aspartate + keto-phenylpyruvate <-> oxaloacetate(2-) + L-phenylalanine zwitterion in the mitochondrion. L-Aspartate:phenylpyruvate aminotransferase (2.6.1.70), no gene assigned.
- L-phenylalanine zwitterion + pyruvate <-> L-alanine zwitterion + keto-phenylpyruvate in the mitochondrion. L-phenylalanine:pyruvate aminotransferase (2.6.1.58), no gene assigned.
- 3-(4-hydroxyphenyl)pyruvate + L-alanine zwitterion <-> pyruvate + L-tyrosine zwitterion in the mitochondrion. L-tyrosine:pyruvate aminotransferase (2.6.1.58), no gene assigned.
- L-methionine zwitterion + pyruvate -> 4-methylthio-2-oxobutanoate + L-alanine zwitterion in the mitochondrion. D-Methionine:pyruvate aminotransferase, no gene assigned.
- glyoxylate + L-methionine zwitterion <-> 4-methylthio-2-oxobutanoate + glycine zwitterion in the mitochondrion. L-Methionine:glyoxylate aminotransferase (2.6.1.73), no gene assigned.
- L-glutamate + glyoxylate <-> 2-oxoglutarate + glycine zwitterion in the mitochondrion. Glycine:2-oxoglutarate aminotransferase (2.6.1.4), no gene assigned.
- 2-oxoadipate(2-) + L-glutamate <-> L-2-aminoadipate(1-) + 2-oxoglutarate in the mitochondrion. L-2-aminoadipate:2-oxoglutarate aminotransferase (2.6.1.39), encoded by RVX74540.1.
- 2-oxoadipate(2-) + 3-hydroxy-L-kynurenine <-> 4-(2-amino-3-hydroxyphenyl)-2,4-dioxobutanoate + L-2-aminoadipate(1-) in the mitochondrion. 3-Hydroxy-L-kynurenine:2-oxoglutarate aminotransferase (2.6.1.7) (?), encoded by RVX75766.1.
- 2-oxoglutarate + 3-hydroxy-L-kynurenine <-> 4-(2-amino-3-hydroxyphenyl)-2,4-dioxobutanoate + L-glutamate in the mitochondrion. 3-Hydroxy-L-kynurenine:2-oxoglutarate aminotransferase (2.6.1.7), encoded by RVX75766.1.
- 2-oxoglutarate + L-methionine zwitterion -> 4-methylthio-2-oxobutanoate + L-glutamate in the mitochondrion. L-methionine:2-oxo-acid aminotransferase, encoded by RVX74540.1.
- 4-aminobutanoate + glyoxylate + H+ <-> glycine zwitterion + succinicate semialdehyde(1-) in the mitochondrion. 4-aminobutanoate:glyoxylate aminotransferase (2.6.1.96), no gene assigned.
- L-alanine zwitterion + succinicate semialdehyde(1-) <-> 4-aminobutanoate + pyruvate + H+ in the mitochondrion. 4-aminobutanoate:pyruvate aminotransferase (2.6.1.96), no gene assigned.
- 4-aminobutanoate + L-argininium + H+ <-> 4-guanidinobutanoic acid zwitterion + L-ornithinium(1+) in the mitochondrion. L-Arginine:4-aminobutanoate amidinotransferase (2.1.4.1), no gene assigned.
- AMP(2-) + dUTP(4-) -> ADP(3-) + dUDP(3-) in the mitochondrion. nucleoside-phosphate kinase (2.7.4.4), no gene assigned.
- dGTP(4-) + uridine -> dGDP(3-) + H+ + UMP(2-) in the mitochondrion. dGTP:uridine 5'-phosphotransferase (2.7.1.48), encoded by RVX70809.1.
- isopentenyl diphosphate + all-trans-pentaprenyl diphosphate(3-) -> all-trans-hexaprenyl diphosphate + diphosphate(3-) in the mitochondrion. (2.5.1.-), no gene assigned.
- aldehydo-D-ribose 5-phosphate(2-) + D-xylulose 5-phosphate <-> sedoheptulose 7-phosphate(2-) + D-glyceraldehyde 3-phosphate(2-) in the mitochondrion. sedoheptulose-7-phosphate:D-glyceraldehyde-3-phosphate glycolaldehyde transferase (2.2.1.1), encoded by RVX67594.1.
- D-erythrose 4-phosphate(2-) + D-xylulose 5-phosphate <-> beta-D-fructofuranose 6-phosphate(2-) + D-glyceraldehyde 3-phosphate(2-) in the mitochondrion. D-Fructose 6-phosphate:D-glyceraldehyde-3-phosphate glycolaldehyde transferase (2.2.1.1), encoded by RVX67594.1.
- D-glyceraldehyde 3-phosphate(2-) + sedoheptulose 7-phosphate(2-) <-> D-erythrose 4-phosphate(2-) + beta-D-fructofuranose 6-phosphate(2-) in the mitochondrion. sedoheptulose-7-phosphate:D-glyceraldehyde-3-phosphate glyceronetransferase (2.2.1.2), encoded by RVX71400.1.
- beta-D-fructofuranose 6-phosphate(2-) + water -> D-fructose + hydrogenphosphate in the mitochondrion. glucose-6-phosphatase (3.1.3.9|3.1.3.23), no gene assigned.
- beta-D-fructofuranose 6-phosphate(2-) <-> dihydroxyacetone + D-glyceraldehyde 3-phosphate(2-) in the mitochondrion. Fructose-6-phosphate aldolase (4.1.2.13), no gene assigned.
- beta-D-fructofuranose 6-phosphate(2-) <-> alpha-D-mannose 6-phosphate(2-) in the mitochondrion. D-mannose-6-phosphate aldose-ketose-isomerase (5.3.1.8), encoded by RVX70967.1.
- Urea + water + 2 H+ -> carbon dioxide + 2 ammonium in the mitochondrion. Urea amidohydrolase (3.5.1.5), encoded by RVX67071.1.
- alpha-D-ribose 1-phosphate(2-) <-> aldehydo-D-ribose 5-phosphate(2-) in the mitochondrion. D-Ribose 1.5-phosphomutase (5.4.2.2|5.4.2.7), encoded by RVX73750.1.
- D-ribulose 5-phosphate <-> aldehydo-D-ribose 5-phosphate(2-) in the mitochondrion. D-ribose-5-phosphate aldose-ketose-isomerase (5.3.1.6), encoded by RVX67581.1.
- acetate + dodecanoyl-CoA <-> acetyl-CoA(4-) + dodecanoate in the cytosol. acetate CoA-transferase (2.8.3.8), no gene assigned.
- acetyl-CoA(4-) + L-carnitine <-> O-acetyl-L-carnitine + coenzyme A(4-) in the cytosol. Acetyl-CoA:carnitine O-acetyltransferase (2.3.1.7), encoded by RVX72903.1.
- octanal + NAD(1-) + coenzyme A(4-) -> octanoyl-CoA(4-) + NADH(2-) + H+ in the cytosol. octanal:NAD+ oxidoreductase (1.2.1.87|1.2.1.10), no gene assigned.
- butanal + H+ + NADH(2-) <-> butan-1-ol + NAD(1-) in the cytosol. alcohol dehydrogenase (1.1.1.-), no gene assigned.
- octanal + H+ + NADH(2-) <-> octan-1-ol + NAD(1-) in the cytosol. 1-Octanol:NAD+ oxidoreductase (1.1.1.1|1.1.1.73), encoded by RVX74841.1 or RVX68044.1.
- NAD(1-) + L-threitol <-> L-erythrulose + H+ + NADH(2-) in the cytosol. Alditol:NAD+ 1-oxidoreductase (1.1.1.21), no gene assigned.
- ATP(4-) + L-erythrulose -> ADP(3-) + D-erythrulose 4-phosphate(2-) + H+ in the cytosol. ATP:D-erythrulose 4-phosphotransferase (EC 2.7.1.210), no gene assigned.
- D-erythrulose 4-phosphate(2-) <-> glycerone phosphate + formaldehyde in the cytosol. phosphoketolase on erythrulose 4-phosphate (4.1.2.22), encoded by RVX75386.1 or RVX71328.1.
- 3-methylthiopropanal + water + NAD(1-) <-> 2 H+ + 3-(methylthio)propionate + NADH(2-) in the cytosol. aldehyde dehydrogenase (1.1.1.256), no gene assigned.
- 2-Methylbutanal + water + NAD(1-) <-> 2-methylbutyrate + 2 H+ + NADH(2-) in the cytosol. aldehyde dehydrogenase (1.1.1.265), no gene assigned.
- 3-methylbutanal + water + NAD(1-) <-> 3-methylbutanoate + 2 H+ + NADH(2-) in the cytosol. aldehyde dehydrogenase (1.1.1.265), no gene assigned.
- isoamylol + NAD(1-) <-> 2-Methylbutanal + H+ + NADH(2-) in the cytosol. (1.1.1.265), no gene assigned.
- (R)-2-hydroxyglutarate + NAD(1-) <-> 2-oxoglutarate + H+ + NADH(2-) in the cytosol. (R)-2-hydroxyglutarate:NAD+ 2-oxidireductase (1.1.1.399), encoded by RVX67342.1.
- 2-oxoglutarate + (S)-malate <-> (R)-2-hydroxyglutarate + oxaloacetate(2-) in the cytosol. For malate/oxaloacetate (1.1.99.40), encoded by RVX72880.1.
- 2-oxoglutarate + (R)-lactate <-> (R)-2-hydroxyglutarate + pyruvate in the cytosol. (R)-2-hydroxyglutarate:pyruvate oxidoreductase [(R)-lactate-forming] (1.1.99.40), encoded by RVX72880.1.
- L-methionine zwitterion + pyruvate -> 4-methylthio-2-oxobutanoate + L-alanine zwitterion in the cytosol. D-Methionine:pyruvate aminotransferase (EC 2.6.1.41), no gene assigned.
- glyoxylate + L-methionine zwitterion <-> 4-methylthio-2-oxobutanoate + glycine zwitterion in the cytosol. L-Methionine:glyoxylate aminotransferase (2.6.1.73), no gene assigned.
- glycine zwitterion + oxaloacetate(2-) <-> L-aspartate + glyoxylate in the cytosol. Glycine:oxaloacetate aminotransferase (2.6.1.35), no gene assigned.
- L-aspartate + keto-phenylpyruvate <-> oxaloacetate(2-) + L-phenylalanine zwitterion in the cytosol. L-Aspartate:phenylpyruvate aminotransferase (2.6.1.70), no gene assigned.
- L-kynurenine + glyoxylate <-> 4-(2-aminophenyl)-2,4-dioxobutanoate + glycine zwitterion in the cytosol. L-Kynurenine:glyoxylote aminotransferase (cyclizing) (2.6.1.63), no gene assigned.
- 4-aminobutanoate + glyoxylate + H+ <-> glycine zwitterion + succinicate semialdehyde(1-) in the cytosol. 4-aminobutanoate:glyoxylate aminotransferase (2.6.1.96), no gene assigned.
- 4-methyl-2-oxopentanoate + L-glutamate <-> 2-oxoglutarate + L-leucine zwitterion in the cytosol. L-Leucine:2-oxoglutarate aminotransferase (2.6.1.6|2.6.1.42|2.6.1.67), encoded by RVX71907.1.
- NAD(1-) + D-threitol <-> D-erythrulose + H+ + NADH(2-) in the cytosol. D-threitol:NAD+ oxidoreductase (1.1.1.403), no gene assigned.
- D-erythrulose <-> D-erythrose in the cytosol. D-Erythrose isomerase (5.3.1.34), no gene assigned.
- dihydrofolate(2-) + NAD(1-) <-> folate(2-) + H+ + NADH(2-) in the cytosol. dihydrofolate:NAD+ oxidoreductase (1.5.1.3), encoded by RVX70158.1.
- folate(2-) + H+ + NADPH(4-) -> dihydrofolate(2-) + NADP(3-) in the cytosol. dihydrofolate:NADP+ oxidoreductase (1.5.1.3), encoded by RVX70158.1.
- water + NADP(3-) + L-tryptophan zwitterion -> H+ + 3-(indol-3-yl)pyruvate + NADPH(4-) + ammonium in the cytosol. L-Tryptophan:NADP+ oxidoreductase (deaminating) (1.4.1.19), no gene assigned.
- water + NADP(3-) + L-serine zwitterion -> H+ + 3-hydroxypyruvate + NADPH(4-) + ammonium in the cytosol. L-serine:NAD+ oxidoreductase (deaminating) (1.4.1.7), no gene assigned.
- L-glutamic 5-semialdehyde zwitterion + water + NAD(1-) -> L-glutamate + 2 H+ + NADH(2-) in the cytosol. L-glutamate gamma-semialdehyde:NAD+ oxidoreductase (1.2.1.88), encoded by RVX73141.1.
- acetate + octanoyl-CoA(4-) <-> acetyl-CoA(4-) + octanoate in the cytosol. acetate CoA-transferase (2.8.3.8), no gene assigned.
- L-carnitine + propionyl-CoA(4-) <-> coenzyme A(4-) + O-propanoylcarnitine in the cytosol. (2.3.1.7), encoded by RVX72903.1.
- acetoacetate + ATP(4-) + coenzyme A(4-) -> acetoacetyl-CoA(4-) + AMP(2-) + diphosphate(3-) in the cytosol. Acetoacetate:CoA ligase (AMP-forming) (6.2.1.16), encoded by RVX65930.1 or RVX68417.1.
- AMP(2-) + thymidine <-> adenosine + dTMP(2-) in the cytosol. AMP:thymidine 5'-phosphotransferase (2.7.1.114), no gene assigned.
- adenosine + hydrogenphosphate <-> adenine + alpha-D-ribose 1-phosphate(2-) in the cytosol. purine-nucleoside phosphorylase (2.4.2.1), no gene assigned.
- guanosine + diphosphate(3-) <-> GMP(2-) + H+ + hydrogenphosphate in the cytosol. 2.7.1.143, no gene assigned.
- dATP(4-) + GMP(2-) -> dADP(3-) + GDP(3-) in the cytosol. nucleoside-phosphate kinase (2.7.4.4), no gene assigned.
- diphosphate(3-) + L-serine zwitterion <-> H+ + hydrogenphosphate + O-phosphonato-L-serine in the cytosol. diphosphate:L-serine O-phosphotransferase (2.7.1.80), no gene assigned.
- water + UMP(2-) -> aldehydo-D-ribose 5-phosphate(2-) + uracil in the cytosol. uracil phosphoribosyltransferas (3.2.2.-), no gene assigned.
- pseudouridine 5'-phosphate(2-) + water -> pseudouridine + hydrogenphosphate in the cytosol. pseudouridine-5'-phosphate phosphohydrolase (3.1.3.96), encoded by RVX66304.1.